# Pyruvate metabolism - Mucilaginibacter ginsenosidivorans
KEGG pathway mgin00620
Organism: Mucilaginibacter ginsenosidivorans (Prokaryotes > Bacteria > Bacteroidota > Mucilaginibacter)
The steps and any description are KEGG's general ones. This genome's genes are matched to them by orthology.
Class: Metabolism > Carbohydrate metabolism

[Pyruvate oxidation, pyruvate => acetyl-CoA (module M00307, complete in this genome)]
1. Pyruvate + Thiamin diphosphate => 2-(alpha-Hydroxyethyl)thiamine diphosphate. Pyruvate + Thiamin diphosphate <=> 2-(alpha-Hydroxyethyl)thiamine diphosphate + CO2 (R00014, EC 1.2.4.1). Catalysed by pyruvate dehydrogenase E1 component subunit alpha: pdhA (FRZ54_08425); pyruvate dehydrogenase E1 component subunit beta: FRZ54_05615.
2. 2-(alpha-Hydroxyethyl)thiamine diphosphate + Enzyme N6-(lipoyl)lysine <=> [Dihydrolipoyllysine-residue acetyltransferase] S-acetyldihydrolipoyllysine + Thiamin diphosphate (R03270, EC 1.2.4.1). Catalysed by pyruvate dehydrogenase E1 component subunit alpha: pdhA; pyruvate dehydrogenase E1 component subunit beta: FRZ54_05615.
3. [Dihydrolipoyllysine-residue acetyltransferase] S-acetyldihydrolipoyllysine <=> Acetyl-CoA + Enzyme N6-(dihydrolipoyl)lysine. Acetyl-CoA + Enzyme N6-(dihydrolipoyl)lysine <=> CoA + [Dihydrolipoyllysine-residue acetyltransferase] S-acetyldihydrolipoyllysine (R02569, EC 2.3.1.12). Catalysed by pyruvate dehydrogenase E2 component (dihydrolipoyllysine-residue acetyltransferase): FRZ54_08430.
- Alternative to steps 1-3: Pyruvate => Acetyl-CoA. Pyruvate + CoA + NAD+ <=> Acetyl-CoA + CO2 + NADH + H+ (R00209, EC 1.2.1.104). Catalysed by pyruvate dehydrogenase E1 component subunit alpha: pdhA; pyruvate dehydrogenase E1 component subunit beta: FRZ54_05615; dihydrolipoyl dehydrogenase: lpdA (FRZ54_23690), lpdA (FRZ54_15130); pyruvate dehydrogenase E2 component (dihydrolipoyllysine-residue acetyltransferase): FRZ54_08430.
4. Enzyme N6-(dihydrolipoyl)lysine <=> Enzyme N6-(lipoyl)lysine. Enzyme N6-(dihydrolipoyl)lysine + NAD+ <=> Enzyme N6-(lipoyl)lysine + NADH + H+ (R07618, EC 1.8.1.4). Catalysed by dihydrolipoyl dehydrogenase: lpdA.

[Phosphate acetyltransferase-acetate kinase pathway, acetyl-CoA => acetate (module M00579, complete in this genome)]
1. Acetyl-CoA <=> Acetyl phosphate. Acetyl-CoA + Orthophosphate <=> CoA + Acetyl phosphate (R00230, EC 2.3.1.8). Catalysed by phosphate acetyltransferase: FRZ54_19755.
2. Acetyl phosphate <=> Acetate. ATP + Acetate <=> ADP + Acetyl phosphate (R00315, EC 2.7.2.1). Catalysed by acetate kinase: FRZ54_19750.

[CAM (Crassulacean acid metabolism), dark (module M00168, complete in this genome)]
1. Phosphoenolpyruvate + CO2 => Oxaloacetate. Orthophosphate + Oxaloacetate <=> H2O + Phosphoenolpyruvate + CO2 (R00345, EC 4.1.1.31). Catalysed by phosphoenolpyruvate carboxylase: FRZ54_17995.
2. Oxaloacetate <=> (S)-Malate. (S)-Malate + NAD+ <=> Oxaloacetate + NADH + H+ (R00342, EC 1.1.1.37). Catalysed by malate dehydrogenase: mdh (FRZ54_18025).

[Further reactions]
- (S)-Malate <=> Pyruvate + CO2. (S)-Malate + NADP+ <=> Pyruvate + CO2 + NADPH + H+ (R00216, EC 1.1.1.40). Catalysed by malate dehydrogenase (oxaloacetate-decarboxylating)(NADP+): FRZ54_00345.
- Pyruvate <=> Phosphoenolpyruvate. ATP + Pyruvate + H2O <=> AMP + Phosphoenolpyruvate + Orthophosphate (R00199, EC 2.7.9.2). Catalysed by pyruvate, water dikinase: ppsA (FRZ54_05790).
- Phosphoenolpyruvate => Pyruvate. ATP + Pyruvate <=> ADP + Phosphoenolpyruvate (R00200, EC 2.7.1.40). Catalysed by pyruvate kinase: pyk (FRZ54_01185), FRZ54_22590.
- Acetyl phosphate => Acetate. Acetyl phosphate + H2O <=> Acetate + Orthophosphate (R00317, EC 3.6.1.7). Catalysed by acylphosphatase: FRZ54_00395.
- Acetate <=> Acetyl adenylate. ATP + Acetate <=> Diphosphate + Acetyl adenylate (R00316, EC 6.2.1.1). Catalysed by acetyl-CoA synthetase: acs (FRZ54_09945).
- Acetyl adenylate <=> Acetyl-CoA. Acetyl adenylate + CoA <=> AMP + Acetyl-CoA (R00236, EC 6.2.1.1). Catalysed by acetyl-CoA synthetase: acs.
- Acetyl-CoA => Acetoacetyl-CoA. 2 Acetyl-CoA <=> CoA + Acetoacetyl-CoA (R00238, EC 2.3.1.9). Catalysed by acetyl-CoA C-acetyltransferase: FRZ54_13445.
- Acetyl-CoA => Malonyl-CoA. ATP + Acetyl-CoA + HCO3- <=> ADP + Orthophosphate + Malonyl-CoA (R00742, EC 6.4.1.2). Catalysed by acetyl-CoA carboxylase, biotin carboxylase subunit: accC (FRZ54_01735), accC (FRZ54_15675); acetyl-CoA carboxylase carboxyl transferase subunit alpha: FRZ54_23415; acetyl-CoA carboxylase carboxyl transferase subunit beta: FRZ54_20650; acetyl-CoA carboxylase biotin carboxyl carrier protein: accB (FRZ54_01730).
- Acetyl-CoA => alpha-Isopropylmalate. alpha-Isopropylmalate + CoA <=> Acetyl-CoA + 3-Methyl-2-oxobutanoic acid + H2O (R01213, EC 2.3.3.13). Catalysed by 2-isopropylmalate synthase: FRZ54_10780.
- (R)-Lactate <=> Pyruvate. (R)-Lactate + NAD+ <=> Pyruvate + NADH + H+ (R00704, EC 1.1.1.28). Catalysed by D-lactate dehydrogenase: FRZ54_05850.
- Oxaloacetate <=> Phosphoenolpyruvate. ATP + Oxaloacetate <=> ADP + Phosphoenolpyruvate + CO2 (R00341, EC 4.1.1.49). Catalysed by phosphoenolpyruvate carboxykinase (ATP): pckA (FRZ54_00845).
- Phosphoenolpyruvate => Pyruvate. Nucleoside triphosphate + Pyruvate <=> NDP + Phosphoenolpyruvate (R02320, EC 2.7.1.40). Catalysed by pyruvate kinase: pyk, FRZ54_22590.
- (S)-Malate <=> Fumarate. (S)-Malate <=> Fumarate + H2O (R01082, EC 4.2.1.2). Catalysed by fumarate hydratase, class II: fumC (FRZ54_02225).
- Ethanol <=> Acetaldehyde. Ethanol + NADP+ <=> Acetaldehyde + NADPH + H+ (R00746, EC 1.1.1.2). Catalysed by alcohol dehydrogenase (NADP+): FRZ54_22775, FRZ54_20165.
- Acetaldehyde <=> Acetate. Acetaldehyde + NADP+ + H2O <=> Acetate + NADPH + H+ (R00711, EC 1.2.1.-). Catalysed by aldehyde dehydrogenase: FRZ54_23515.
- Ethanol <=> Acetaldehyde. Ethanol + NAD+ <=> Acetaldehyde + NADH + H+ (R00754, EC 1.1.1.1). Catalysed by alcohol dehydrogenase, propanol-preferring: FRZ54_05825.
- (R)-S-Lactoylglutathione => (R)-Lactate. (R)-S-Lactoylglutathione + H2O <=> Glutathione + (R)-Lactate (R01736, EC 3.1.2.6). Catalysed by hydroxyacylglutathione hydrolase: FRZ54_05495, FRZ54_21150.
- (R)-S-Lactoylglutathione <=> Methylglyoxal. (R)-S-Lactoylglutathione <=> Glutathione + Methylglyoxal (R02530, EC 4.4.1.5). Catalysed by lactoylglutathione lyase: FRZ54_12585, FRZ54_12890, FRZ54_17580.

[Compounds on the reference map, across all species]
Pyruvate; Acetyl-CoA; Acetate; Oxaloacetate; Succinate; Formate; Thiamin diphosphate; Phosphoenolpyruvate; Malonyl-CoA; Acetaldehyde; Fumarate; (S)-Malate; (S)-Lactate; Acetyl phosphate; (R)-Lactate; Acetoacetyl-CoA; (S)-Lactaldehyde; Ethanol; Methylglyoxal; (R)-Lactaldehyde; (R)-2-Hydroxybutane-1,2,4-tricarboxylate; (R)-2-Ethylmalate; alpha-Isopropylmalate; Acetylenedicarboxylate; (R)-S-Lactoylglutathione; 2-Hydroxyethylenedicarboxylate; 2-(alpha-Hydroxyethyl)thiamine diphosphate; Acetyl adenylate; 2-Propylmalate; Enzyme N6-(lipoyl)lysine; Enzyme N6-(dihydrolipoyl)lysine; [Dihydrolipoyllysine-residue acetyltransferase] S-acetyldihydrolipoyllysine

[Modules complete in this genome]
- Phosphate acetyltransferase-acetate kinase pathway, acetyl-CoA => acetate (M00579)
- CAM (Crassulacean acid metabolism), dark (M00168)
- Pyruvate oxidation, pyruvate => acetyl-CoA (M00307)

[Related pathways]
- Glycolysis / Gluconeogenesis; Citrate cycle (TCA cycle); Fatty acid biosynthesis; Alanine, aspartate and glutamate metabolism; Glycine, serine and threonine metabolism; Valine, leucine and isoleucine biosynthesis; Lysine biosynthesis; Glyoxylate and dicarboxylate metabolism; Propanoate metabolism; Butanoate metabolism; Nicotinate and nicotinamide metabolism
